Nucleotide excision repair - Streptomyces nigrescens
KEGG pathway snig03420
Organism: Streptomyces nigrescens (Prokaryotes > Bacteria > Actinomycetota > Streptomyces)
The steps and any description are KEGG's general ones. This genome's genes are matched to them by orthology.
Class: Genetic Information Processing > Replication and repair

[Genes]
mfd (HEK616_02430): transcription-repair-coupling factor [K03723; EC 5.6.2.4]
uvrA_1 (HEK616_15480): UvrABC system protein A [K03701]
uvrA_3 (HEK616_44800): excinuclease ABC subunit A [K03701]
uvrB (HEK616_15400): UvrABC system protein B [K03702]
uvrC (HEK616_15570): UvrABC system protein C [K03703]
HEK616_58700: DNA helicase [K03657; EC 5.6.2.4]
HEK616_58750: ATP-dependent DNA helicase [K03657; EC 5.6.2.4]
HEK616_62410: DNA helicase [K03657; EC 5.6.2.4]
polA_1 (HEK616_15110): DNA polymerase [K02335; EC 2.7.7.7]
ligA1 (HEK616_55450): DNA ligase 1 [K01972; EC 6.5.1.2]
HEK616_63410: putative DNA helicase [K10843; EC 5.6.2.4]
